Carbohydrate-active enzymes of one genome, by CAZy family (locus or protein name [GenBank protein]).
Glycoside Hydrolases (GH) in 17 proteins; GlycosylTransferases (GT) in 27 proteins; Carbohydrate Esterases (CE) in 4 proteins; Carbohydrate-Binding Modules (CBM) in 5 proteins

GH3
  TOL5_06860 (NagZ) [BCX72486.1]
GH19
  TOL5_19170 [BCX73717.1]
  TOL5_23400 [BCX74140.1]
GH23
  TOL5_31550 (VII) [BCX74955.1]
  TOL5_31520 (YfhD) [BCX74952.1]
  TOL5_05280 (SlT) [BCX72328.1]
  TOL5_19660 [BCX73766.1]
GH23+CBM50+CBM50+CBM50+CBM50+CBM50+CBM50+CBM50+CBM50
  TOL5_30390 (MltD) [BCX74839.1]
GH24
  TOL5_20420 [BCX73842.1]
  TOL5_29940 [BCX74794.1]
  TOL5_28320 (R) [BCX74632.1]
GH25
  TOL5_01960 (YegX) [BCX71996.1]
GH103
  TOL5_42560 (Mltb_2) [BCX76056.1]
  TOL5_30190 (Mltb_1) [BCX74819.1]
GHnc
  TOL5_12170 (YceG) [BCX73017.1]
  TOL5_30200 [BCX74820.1]
GT2
  TOL5_12290 (ArnC) [BCX73029.1]
  TOL5_33080 (PgaC) [BCX75108.1]
  TOL5_13390 [BCX73139.1]
  TOL5_41750 [BCX75975.1]
GT4
  TOL5_41720 (WbdM) [BCX75972.1]
  TOL5_36710 [BCX75471.1]
GT19
  TOL5_18430 (LpxB) [BCX73643.1]
GT20
  TOL5_13410 (OtsA) [BCX73141.1]
GT25
  TOL5_34850 [BCX75285.1]
  TOL5_34800 [BCX75280.1]
  TOL5_34810 [BCX75281.1]
  TOL5_34830 (WaaX) [BCX75283.1]
  TOL5_34820 [BCX75282.1]
GT28
  TOL5_01680 (MurG) [BCX71968.1]
GT30
  TOL5_41410 (WaaA) [BCX75941.1]
GT32
  TOL5_34790 [BCX75279.1]
GT51
  TOL5_10890 (MtgA) [BCX72889.1]
  TOL5_39020 (MrcA) [BCX75702.1]
  TOL5_28980 (MrcB) [BCX74698.1]
GT119
  TOL5_19410 (Mrdb_1) [BCX73741.1]
  TOL5_30180 (Mrdb_2) [BCX74818.1]
  TOL5_39690 (FtsW) [BCX75769.1]
GT121
  TOL5_34740 (fragment) [BCX75274.1]
  TOL5_03480 [BCX72148.1]
  TOL5_03460 [BCX72146.1]
GT122
  TOL5_41730 [BCX75973.1]
GTnc
  TOL5_34840 [BCX75284.1]
CE4
  TOL5_20460 (Cda1_1) [BCX73846.1]
  TOL5_43210 (Cda1_2) [BCX76121.1]
CE4+GH153
  TOL5_33090 (PgaB) [BCX75109.1]
CE11
  TOL5_01740 (LpxC) [BCX71974.1]
CBM50
  TOL5_25900 (YgeR) [BCX74390.1]
  TOL5_40820 [BCX75882.1]
  TOL5_06330 (YgaU) [BCX72433.1]
CBMnc
  TOL5_18730 [BCX73673.1]

Name of this entry: Acinetobacter sp. Tol 5.